MapMan bin: Secondary metabolism
Species: Coffea canephora
Database: MapMan bin assignment (PLAZA 5.0)
Identifier: 9
Child terms with annotated genes: Secondary metabolism > terpenoids (110); Secondary metabolism > phenolics (57); Secondary metabolism > betaines (2)

Secondary metabolism > terpenoids (110):
- Cc00_g00030
- Cc00_g00060
- Cc00_g02590
- Cc00_g02600
- Cc00_g02610
- Cc00_g03340
- Cc00_g03360
- Cc00_g06380
- Cc00_g06390
- Cc00_g06420
- Cc00_g09910
- Cc00_g13600
- Cc00_g15600
- Cc00_g16490
- Cc00_g16500
- Cc00_g20580
- Cc00_g22230
- Cc00_g22300
- Cc00_g22310
- Cc00_g26180
- Cc00_g27830
- Cc00_g32770
- Cc01_g02520
- Cc01_g07140
- Cc01_g08880
- Cc01_g11160
- Cc01_g12310
- Cc02_g02380
- Cc02_g09750
- Cc02_g11820
- Cc02_g11830
- Cc02_g11870
- Cc02_g12790
- Cc02_g12800
- Cc02_g17960
- Cc02_g20360
- Cc02_g20930
- Cc02_g23630
- Cc02_g28080
- Cc02_g29500
- Cc02_g29590
- Cc02_g31750
- Cc02_g33030
- Cc02_g35640
- Cc03_g02540
- Cc03_g10820
- Cc03_g13890
- Cc03_g13910
- Cc03_g14100
- Cc04_g00540
- Cc04_g14010
- Cc04_g14070
- Cc04_g16380
- Cc04_g16390
- Cc04_g16400
- Cc04_g16520
- Cc04_g16530
- Cc05_g00020
- Cc05_g01610
- Cc05_g03120
- Cc05_g05380
- Cc05_g05400
- Cc05_g05410
- Cc05_g05500
- Cc05_g13060
- Cc05_g13070
- Cc05_g15270
- Cc06_g04720
- Cc06_g06950
- Cc06_g11680
- Cc06_g13680
- Cc06_g23820
- Cc07_g06010
- Cc07_g07420
- Cc07_g08830
- Cc07_g09060
- Cc07_g12220
- Cc07_g13570
- Cc07_g13880
- Cc07_g16620
- Cc08_g03790
- Cc08_g04670
- Cc08_g05610
- Cc08_g06940
- Cc08_g06960
- Cc08_g09420
- Cc08_g09430
- Cc08_g11290
- Cc08_g11740
- Cc08_g13850
- Cc08_g15230
- Cc09_g00220
- Cc09_g00280
- Cc09_g03200
- Cc09_g03290
- Cc09_g03670
- Cc09_g07110
- Cc10_g00230
- Cc10_g03310
- Cc10_g04050
- Cc10_g07750
- Cc10_g08000
- Cc10_g08010
- Cc10_g10160
- Cc10_g12310
- Cc10_g12320
- Cc10_g12360
- Cc11_g01700
- Cc11_g12440
- Cc11_g15130

Secondary metabolism > phenolics (57):
Cc11_g11430 Cc01_g17280 Cc03_g03450 Cc02_g19070 Cc00_g07120 Cc07_g10740 Cc06_g13580 Cc05_g10310 Cc04_g03570 Cc00_g19010 Cc03_g03430 Cc01_g10880 Cc00_g10050 Cc01_g02570 Cc09_g04300 Cc00_g03190 Cc11_g11440 Cc00_g20750 Cc06_g03980 Cc04_g05510 Cc02_g05390 Cc05_g10250 Cc06_g16330 Cc06_g16320 Cc08_g13720
Cc10_g11070 Cc10_g05850 Cc04_g13260 Cc01_g12350 Cc11_g10630 Cc02_g08570 Cc02_g00770 Cc04_g08150 Cc05_g10260 Cc02_g12850 Cc06_g13550 Cc03_g07290 Cc05_g09740 Cc00_g07110 Cc06_g13370 Cc01_g02660 Cc00_g13610 Cc11_g15390 Cc03_g03440 Cc04_g08160 Cc02_g28870 Cc00_g32030 Cc06_g08710 Cc02_g24770 Cc03_g03420
Cc06_g23270 Cc00_g35890 Cc07_g09810 Cc01_g12200 Cc06_g13560 Cc01_g02460 Cc02_g11230

Secondary metabolism > betaines (2):
- Cc01_g11810
- Cc04_g13600
